Regulon: evm.TU.supercontig_51.136 targets
Species: Carica papaya
Database: PlantRegMap
Method: promoter scan with the factor's binding motif, no further support

Genes with the motif in their promoter (1052):
evm.TU.contig_27558, evm.TU.contig_28290, evm.TU.contig_28668, evm.TU.contig_29070, evm.TU.contig_30479, evm.TU.contig_31100, evm.TU.contig_31528, evm.TU.contig_32761, evm.TU.contig_32995, evm.TU.contig_33001, evm.TU.contig_33094, evm.TU.contig_33250, evm.TU.contig_33833, evm.TU.contig_34170, evm.TU.contig_34531, evm.TU.contig_34582, evm.TU.contig_34620, evm.TU.contig_35103, evm.TU.contig_35126, evm.TU.contig_35235, evm.TU.contig_35494, evm.TU.contig_35915, evm.TU.contig_36119, evm.TU.contig_36359, evm.TU.contig_36918,
evm.TU.contig_36927, evm.TU.contig_36981, evm.TU.contig_37040, evm.TU.contig_37043, evm.TU.contig_37112, evm.TU.contig_38244, evm.TU.contig_38472, evm.TU.contig_38515, evm.TU.contig_38612, evm.TU.contig_38700, evm.TU.contig_38868, evm.TU.contig_39061, evm.TU.contig_39296, evm.TU.contig_39307, evm.TU.contig_39806, evm.TU.contig_40355, evm.TU.contig_40446, evm.TU.contig_40737, evm.TU.contig_41010, evm.TU.contig_41810, evm.TU.contig_41957, evm.TU.contig_42260, evm.TU.contig_42291, evm.TU.contig_42382, evm.TU.contig_42604,
evm.TU.contig_42729, evm.TU.contig_42760, evm.TU.contig_43128, evm.TU.contig_43223, evm.TU.contig_43318, evm.TU.contig_43728, evm.TU.contig_43902, evm.TU.contig_44085, evm.TU.contig_44255, evm.TU.contig_44549, evm.TU.contig_44662, evm.TU.contig_45288, evm.TU.contig_45708, evm.TU.contig_46734, evm.TU.contig_46919, evm.TU.contig_47258, evm.TU.contig_47449, evm.TU.contig_47529, evm.TU.contig_47543, evm.TU.contig_47613, evm.TU.contig_47657, evm.TU.contig_47681, evm.TU.contig_47843, evm.TU.contig_48201, evm.TU.contig_48208,
evm.TU.supercontig_0.133, evm.TU.supercontig_0.16, evm.TU.supercontig_0.17, evm.TU.supercontig_0.202, evm.TU.supercontig_0.3, evm.TU.supercontig_1.10, evm.TU.supercontig_1.111, evm.TU.supercontig_1.133, evm.TU.supercontig_1.147, evm.TU.supercontig_1.186, evm.TU.supercontig_1.24, evm.TU.supercontig_1.260, evm.TU.supercontig_1.267, evm.TU.supercontig_1.283, evm.TU.supercontig_1.294, evm.TU.supercontig_1.331, evm.TU.supercontig_1.355, evm.TU.supercontig_1.4, evm.TU.supercontig_1.407, evm.TU.supercontig_1.41, evm.TU.supercontig_1.46, evm.TU.supercontig_10.157, evm.TU.supercontig_10.192, evm.TU.supercontig_10.241, evm.TU.supercontig_101.38,
evm.TU.supercontig_101.9, evm.TU.supercontig_1017.1, evm.TU.supercontig_102.12, evm.TU.supercontig_103.54, evm.TU.supercontig_103.62, evm.TU.supercontig_103.92, evm.TU.supercontig_104.23, evm.TU.supercontig_104.6, evm.TU.supercontig_104.65, evm.TU.supercontig_104.73, evm.TU.supercontig_104.96, evm.TU.supercontig_106.113, evm.TU.supercontig_106.59, evm.TU.supercontig_106.61, evm.TU.supercontig_106.64, evm.TU.supercontig_106.66, evm.TU.supercontig_106.71, evm.TU.supercontig_106.81, evm.TU.supercontig_106.91, evm.TU.supercontig_107.106, evm.TU.supercontig_107.21, evm.TU.supercontig_107.23, evm.TU.supercontig_107.32, evm.TU.supercontig_107.72, evm.TU.supercontig_107.85,
evm.TU.supercontig_107.86, evm.TU.supercontig_107.92, evm.TU.supercontig_1076.1, evm.TU.supercontig_108.78, evm.TU.supercontig_108.80, evm.TU.supercontig_1080.2, evm.TU.supercontig_11.178, evm.TU.supercontig_11.34, evm.TU.supercontig_11.56, evm.TU.supercontig_110.2, evm.TU.supercontig_110.22, evm.TU.supercontig_110.39, evm.TU.supercontig_1105.3, evm.TU.supercontig_111.9, evm.TU.supercontig_1116.2, evm.TU.supercontig_112.27, evm.TU.supercontig_112.8, evm.TU.supercontig_112.84, evm.TU.supercontig_112.85, evm.TU.supercontig_113.16, evm.TU.supercontig_113.62, evm.TU.supercontig_113.67, evm.TU.supercontig_114.19, evm.TU.supercontig_114.38, evm.TU.supercontig_114.40,
evm.TU.supercontig_114.43, evm.TU.supercontig_114.45, evm.TU.supercontig_1142.2, evm.TU.supercontig_1152.1, evm.TU.supercontig_1156.2, evm.TU.supercontig_116.27, evm.TU.supercontig_116.3, evm.TU.supercontig_116.40, evm.TU.supercontig_116.5, evm.TU.supercontig_116.79, evm.TU.supercontig_116.82, evm.TU.supercontig_1160.1, evm.TU.supercontig_117.14, evm.TU.supercontig_117.52, evm.TU.supercontig_117.65, evm.TU.supercontig_117.66, evm.TU.supercontig_117.71, evm.TU.supercontig_117.72, evm.TU.supercontig_117.75, evm.TU.supercontig_117.92, evm.TU.supercontig_117.94, evm.TU.supercontig_118.21, evm.TU.supercontig_118.25, evm.TU.supercontig_1183.3, evm.TU.supercontig_119.13,
evm.TU.supercontig_119.29, evm.TU.supercontig_119.89, evm.TU.supercontig_12.12, evm.TU.supercontig_12.132, evm.TU.supercontig_12.19, evm.TU.supercontig_12.197, evm.TU.supercontig_12.216, evm.TU.supercontig_12.217, evm.TU.supercontig_12.219, evm.TU.supercontig_12.240, evm.TU.supercontig_12.242, evm.TU.supercontig_12.248, evm.TU.supercontig_12.249, evm.TU.supercontig_12.251, evm.TU.supercontig_12.253, evm.TU.supercontig_12.257, evm.TU.supercontig_12.285, evm.TU.supercontig_12.287, evm.TU.supercontig_12.292, evm.TU.supercontig_12.30, evm.TU.supercontig_12.47, evm.TU.supercontig_12.5, evm.TU.supercontig_12.59, evm.TU.supercontig_1205.1, evm.TU.supercontig_122.41,
evm.TU.supercontig_123.41, evm.TU.supercontig_1244.2, evm.TU.supercontig_125.6, evm.TU.supercontig_1258.2, evm.TU.supercontig_1258.3, evm.TU.supercontig_126.30, evm.TU.supercontig_126.34, evm.TU.supercontig_127.46, evm.TU.supercontig_127.5, evm.TU.supercontig_128.30, evm.TU.supercontig_128.66, evm.TU.supercontig_129.10, evm.TU.supercontig_129.39, evm.TU.supercontig_129.49, evm.TU.supercontig_13.11, evm.TU.supercontig_13.125, evm.TU.supercontig_13.13, evm.TU.supercontig_13.159, evm.TU.supercontig_13.198, evm.TU.supercontig_13.236, evm.TU.supercontig_13.239, evm.TU.supercontig_13.242, evm.TU.supercontig_13.249, evm.TU.supercontig_13.25, evm.TU.supercontig_13.267,
evm.TU.supercontig_13.37, evm.TU.supercontig_13.38, evm.TU.supercontig_13.61, evm.TU.supercontig_13.63, evm.TU.supercontig_13.73, evm.TU.supercontig_13.82, evm.TU.supercontig_13.94, evm.TU.supercontig_130.44, evm.TU.supercontig_130.56, evm.TU.supercontig_130.73, evm.TU.supercontig_131.3, evm.TU.supercontig_131.47, evm.TU.supercontig_131.54, evm.TU.supercontig_132.53, evm.TU.supercontig_133.8, evm.TU.supercontig_134.15, evm.TU.supercontig_135.16, evm.TU.supercontig_136.1, evm.TU.supercontig_136.31, evm.TU.supercontig_136.7, evm.TU.supercontig_136.78, evm.TU.supercontig_1369.3, evm.TU.supercontig_138.38, evm.TU.supercontig_139.23, evm.TU.supercontig_14.162,
evm.TU.supercontig_14.17, evm.TU.supercontig_14.172, evm.TU.supercontig_14.217, evm.TU.supercontig_14.38, evm.TU.supercontig_14.4, evm.TU.supercontig_14.43, evm.TU.supercontig_14.54, evm.TU.supercontig_14.69, evm.TU.supercontig_140.11, evm.TU.supercontig_140.38, evm.TU.supercontig_141.16, evm.TU.supercontig_142.15, evm.TU.supercontig_1427.1, evm.TU.supercontig_144.5, evm.TU.supercontig_146.15, evm.TU.supercontig_146.43, evm.TU.supercontig_146.44, evm.TU.supercontig_146.64, evm.TU.supercontig_15.16, evm.TU.supercontig_150.1, evm.TU.supercontig_1500.2, evm.TU.supercontig_1507.1, evm.TU.supercontig_151.36, evm.TU.supercontig_151.38, evm.TU.supercontig_151.44,
evm.TU.supercontig_151.53, evm.TU.supercontig_151.55, evm.TU.supercontig_152.34, evm.TU.supercontig_152.36, evm.TU.supercontig_152.4, evm.TU.supercontig_152.43, evm.TU.supercontig_152.47, evm.TU.supercontig_152.61, evm.TU.supercontig_152.70, evm.TU.supercontig_152.71, evm.TU.supercontig_153.20, evm.TU.supercontig_155.26, evm.TU.supercontig_157.21, evm.TU.supercontig_157.31, evm.TU.supercontig_157.8, evm.TU.supercontig_159.12, evm.TU.supercontig_159.15, evm.TU.supercontig_16.111, evm.TU.supercontig_16.138, evm.TU.supercontig_16.162, evm.TU.supercontig_16.164, evm.TU.supercontig_16.197, evm.TU.supercontig_16.199, evm.TU.supercontig_16.23, evm.TU.supercontig_161.13,
evm.TU.supercontig_161.42, evm.TU.supercontig_1618.1, evm.TU.supercontig_162.12, evm.TU.supercontig_162.25, evm.TU.supercontig_162.37, evm.TU.supercontig_163.2, evm.TU.supercontig_1639.3, evm.TU.supercontig_164.6, evm.TU.supercontig_165.14, evm.TU.supercontig_165.18, evm.TU.supercontig_165.22, evm.TU.supercontig_165.4, evm.TU.supercontig_165.40, evm.TU.supercontig_165.42, evm.TU.supercontig_166.20, evm.TU.supercontig_166.45, evm.TU.supercontig_166.6, evm.TU.supercontig_1680.2, evm.TU.supercontig_169.22, evm.TU.supercontig_169.48, evm.TU.supercontig_17.186, evm.TU.supercontig_17.192, evm.TU.supercontig_17.205, evm.TU.supercontig_17.37, evm.TU.supercontig_17.83,
evm.TU.supercontig_170.17, evm.TU.supercontig_170.44, evm.TU.supercontig_170.51, evm.TU.supercontig_171.7, evm.TU.supercontig_173.20, evm.TU.supercontig_173.40, evm.TU.supercontig_174.7, evm.TU.supercontig_178.18, evm.TU.supercontig_178.9, evm.TU.supercontig_179.39, evm.TU.supercontig_18.116, evm.TU.supercontig_18.118, evm.TU.supercontig_18.119, evm.TU.supercontig_18.130, evm.TU.supercontig_18.138, evm.TU.supercontig_18.153, evm.TU.supercontig_18.193, evm.TU.supercontig_18.198, evm.TU.supercontig_18.233, evm.TU.supercontig_18.62, evm.TU.supercontig_18.65, evm.TU.supercontig_18.72, evm.TU.supercontig_18.8, evm.TU.supercontig_180.30, evm.TU.supercontig_180.31,
evm.TU.supercontig_183.14, evm.TU.supercontig_183.3, evm.TU.supercontig_1834.2, evm.TU.supercontig_184.10, evm.TU.supercontig_184.13, evm.TU.supercontig_187.24, evm.TU.supercontig_187.26, evm.TU.supercontig_189.9, evm.TU.supercontig_1893.1, evm.TU.supercontig_19.131, evm.TU.supercontig_19.138, evm.TU.supercontig_19.155, evm.TU.supercontig_19.158, evm.TU.supercontig_19.162, evm.TU.supercontig_19.175, evm.TU.supercontig_19.178, evm.TU.supercontig_19.195, evm.TU.supercontig_19.236, evm.TU.supercontig_19.238, evm.TU.supercontig_19.258, evm.TU.supercontig_19.266, evm.TU.supercontig_19.267, evm.TU.supercontig_19.42, evm.TU.supercontig_190.1, evm.TU.supercontig_190.30,
evm.TU.supercontig_190.39, evm.TU.supercontig_190.9, evm.TU.supercontig_191.3, evm.TU.supercontig_193.3, evm.TU.supercontig_195.20, evm.TU.supercontig_195.31, evm.TU.supercontig_196.10, evm.TU.supercontig_196.4, evm.TU.supercontig_196.5, evm.TU.supercontig_197.6, evm.TU.supercontig_198.11, evm.TU.supercontig_198.41, evm.TU.supercontig_198.6, evm.TU.supercontig_199.10, evm.TU.supercontig_199.17, evm.TU.supercontig_199.21, evm.TU.supercontig_2.110, evm.TU.supercontig_2.113, evm.TU.supercontig_2.123, evm.TU.supercontig_2.134, evm.TU.supercontig_2.144, evm.TU.supercontig_2.158, evm.TU.supercontig_2.171, evm.TU.supercontig_2.192, evm.TU.supercontig_2.273,
evm.TU.supercontig_2.275, evm.TU.supercontig_2.285, evm.TU.supercontig_2.296, evm.TU.supercontig_2.321, evm.TU.supercontig_2.345, evm.TU.supercontig_2.399, evm.TU.supercontig_2.419, evm.TU.supercontig_2.424, evm.TU.supercontig_2.432, evm.TU.supercontig_2.436, evm.TU.supercontig_2.48, evm.TU.supercontig_2.60, evm.TU.supercontig_2.72, evm.TU.supercontig_2.95, evm.TU.supercontig_20.101, evm.TU.supercontig_20.103, evm.TU.supercontig_20.107, evm.TU.supercontig_20.185, evm.TU.supercontig_20.224, evm.TU.supercontig_20.228, evm.TU.supercontig_20.234, evm.TU.supercontig_20.29, evm.TU.supercontig_20.30, evm.TU.supercontig_20.48, evm.TU.supercontig_20.5,
evm.TU.supercontig_20.68, evm.TU.supercontig_20.9, evm.TU.supercontig_20.97, evm.TU.supercontig_201.7, evm.TU.supercontig_205.32, evm.TU.supercontig_2055.2, evm.TU.supercontig_209.1, evm.TU.supercontig_209.41, evm.TU.supercontig_21.102, evm.TU.supercontig_21.126, evm.TU.supercontig_21.129, evm.TU.supercontig_21.135, evm.TU.supercontig_21.159, evm.TU.supercontig_21.162, evm.TU.supercontig_21.167, evm.TU.supercontig_21.169, evm.TU.supercontig_21.174, evm.TU.supercontig_21.194, evm.TU.supercontig_21.195, evm.TU.supercontig_21.207, evm.TU.supercontig_21.210, evm.TU.supercontig_21.226, evm.TU.supercontig_21.42, evm.TU.supercontig_21.44, evm.TU.supercontig_21.67,
evm.TU.supercontig_211.36, evm.TU.supercontig_2112.1, evm.TU.supercontig_214.4, evm.TU.supercontig_2144.1, evm.TU.supercontig_216.1, evm.TU.supercontig_216.6, evm.TU.supercontig_217.22, evm.TU.supercontig_2178.1, evm.TU.supercontig_218.1, evm.TU.supercontig_22.35, evm.TU.supercontig_22.47, evm.TU.supercontig_221.18, evm.TU.supercontig_2215.2, evm.TU.supercontig_224.1, evm.TU.supercontig_226.2, evm.TU.supercontig_227.6, evm.TU.supercontig_227.8, evm.TU.supercontig_228.3, evm.TU.supercontig_228.6, evm.TU.supercontig_228.7, evm.TU.supercontig_23.10, evm.TU.supercontig_23.157, evm.TU.supercontig_23.52, evm.TU.supercontig_23.66, evm.TU.supercontig_23.97,
evm.TU.supercontig_23.98, evm.TU.supercontig_233.26, evm.TU.supercontig_235.17, evm.TU.supercontig_235.6, evm.TU.supercontig_2391.1, evm.TU.supercontig_24.61, evm.TU.supercontig_242.2, evm.TU.supercontig_2461.1, evm.TU.supercontig_247.1, evm.TU.supercontig_249.17, evm.TU.supercontig_25.185, evm.TU.supercontig_25.194, evm.TU.supercontig_25.21, evm.TU.supercontig_25.81, evm.TU.supercontig_252.18, evm.TU.supercontig_252.7, evm.TU.supercontig_2587.1, evm.TU.supercontig_26.108, evm.TU.supercontig_26.109, evm.TU.supercontig_26.117, evm.TU.supercontig_26.119, evm.TU.supercontig_26.121, evm.TU.supercontig_26.147, evm.TU.supercontig_26.15, evm.TU.supercontig_26.161,
evm.TU.supercontig_26.17, evm.TU.supercontig_26.170, evm.TU.supercontig_26.198, evm.TU.supercontig_26.204, evm.TU.supercontig_26.27, evm.TU.supercontig_26.288, evm.TU.supercontig_26.35, evm.TU.supercontig_26.71, evm.TU.supercontig_260.7, evm.TU.supercontig_2619.1, evm.TU.supercontig_263.23, evm.TU.supercontig_2692.2, evm.TU.supercontig_27.112, evm.TU.supercontig_27.150, evm.TU.supercontig_27.155, evm.TU.supercontig_27.245, evm.TU.supercontig_27.82, evm.TU.supercontig_27.89, evm.TU.supercontig_273.6, evm.TU.supercontig_2742.1, evm.TU.supercontig_2747.1, evm.TU.supercontig_28.14, evm.TU.supercontig_28.36, evm.TU.supercontig_28.43, evm.TU.supercontig_282.14,
evm.TU.supercontig_285.2, evm.TU.supercontig_285.3, evm.TU.supercontig_2858.1, evm.TU.supercontig_289.5, evm.TU.supercontig_29.100, evm.TU.supercontig_29.133, evm.TU.supercontig_29.136, evm.TU.supercontig_29.29, evm.TU.supercontig_29.60, evm.TU.supercontig_29.64, evm.TU.supercontig_29.80, evm.TU.supercontig_29.98, evm.TU.supercontig_2946.1, evm.TU.supercontig_3.13, evm.TU.supercontig_3.133, evm.TU.supercontig_3.134, evm.TU.supercontig_3.140, evm.TU.supercontig_3.143, evm.TU.supercontig_3.146, evm.TU.supercontig_3.150, evm.TU.supercontig_3.152, evm.TU.supercontig_3.203, evm.TU.supercontig_3.214, evm.TU.supercontig_3.234, evm.TU.supercontig_3.238,
evm.TU.supercontig_3.239, evm.TU.supercontig_3.304, evm.TU.supercontig_3.350, evm.TU.supercontig_3.351, evm.TU.supercontig_3.394, evm.TU.supercontig_3.395, evm.TU.supercontig_3.400, evm.TU.supercontig_3.401, evm.TU.supercontig_3.452, evm.TU.supercontig_3.466, evm.TU.supercontig_3.484, evm.TU.supercontig_3.494, evm.TU.supercontig_3.506, evm.TU.supercontig_3.97, evm.TU.supercontig_30.51, evm.TU.supercontig_30.72, evm.TU.supercontig_30.94, evm.TU.supercontig_306.8, evm.TU.supercontig_3060.1, evm.TU.supercontig_31.8, evm.TU.supercontig_31.94, evm.TU.supercontig_3114.1, evm.TU.supercontig_312.4, evm.TU.supercontig_315.1, evm.TU.supercontig_318.3,
evm.TU.supercontig_32.139, evm.TU.supercontig_32.153, evm.TU.supercontig_32.24, evm.TU.supercontig_32.36, evm.TU.supercontig_33.137, evm.TU.supercontig_33.14, evm.TU.supercontig_33.21, evm.TU.supercontig_33.43, evm.TU.supercontig_33.6, evm.TU.supercontig_33.69, evm.TU.supercontig_33.95, evm.TU.supercontig_332.3, evm.TU.supercontig_332.4, evm.TU.supercontig_3370.1, evm.TU.supercontig_3387.2, evm.TU.supercontig_34.101, evm.TU.supercontig_34.106, evm.TU.supercontig_34.142, evm.TU.supercontig_34.52, evm.TU.supercontig_34.54, evm.TU.supercontig_34.56, evm.TU.supercontig_3458.2, evm.TU.supercontig_347.1, evm.TU.supercontig_35.12, evm.TU.supercontig_35.44,
evm.TU.supercontig_36.110, evm.TU.supercontig_36.117, evm.TU.supercontig_36.135, evm.TU.supercontig_36.151, evm.TU.supercontig_36.179, evm.TU.supercontig_36.192, evm.TU.supercontig_36.43, evm.TU.supercontig_36.49, evm.TU.supercontig_36.67, evm.TU.supercontig_36.77, evm.TU.supercontig_366.2, evm.TU.supercontig_367.2, evm.TU.supercontig_37.107, evm.TU.supercontig_37.109, evm.TU.supercontig_37.118, evm.TU.supercontig_37.146, evm.TU.supercontig_37.170, evm.TU.supercontig_37.171, evm.TU.supercontig_37.186, evm.TU.supercontig_37.195, evm.TU.supercontig_37.57, evm.TU.supercontig_37.67, evm.TU.supercontig_37.70, evm.TU.supercontig_37.75, evm.TU.supercontig_37.81,
evm.TU.supercontig_37.85, evm.TU.supercontig_3863.1, evm.TU.supercontig_3887.1, evm.TU.supercontig_39.121, evm.TU.supercontig_39.18, evm.TU.supercontig_39.29, evm.TU.supercontig_39.38, evm.TU.supercontig_39.39, evm.TU.supercontig_39.73, evm.TU.supercontig_3940.2, evm.TU.supercontig_395.5, evm.TU.supercontig_4.114, evm.TU.supercontig_4.126, evm.TU.supercontig_4.168, evm.TU.supercontig_4.177, evm.TU.supercontig_4.183, evm.TU.supercontig_4.203, evm.TU.supercontig_4.72, evm.TU.supercontig_40.101, evm.TU.supercontig_40.20, evm.TU.supercontig_40.39, evm.TU.supercontig_40.42, evm.TU.supercontig_40.60, evm.TU.supercontig_40.73, evm.TU.supercontig_4006.1,
evm.TU.supercontig_4056.1, evm.TU.supercontig_413.5, evm.TU.supercontig_415.2, evm.TU.supercontig_42.70, evm.TU.supercontig_43.109, evm.TU.supercontig_43.110, evm.TU.supercontig_43.134, evm.TU.supercontig_43.138, evm.TU.supercontig_43.157, evm.TU.supercontig_43.57, evm.TU.supercontig_43.79, evm.TU.supercontig_44.114, evm.TU.supercontig_44.126, evm.TU.supercontig_44.140, evm.TU.supercontig_44.19, evm.TU.supercontig_44.9, evm.TU.supercontig_44.96, evm.TU.supercontig_449.1, evm.TU.supercontig_45.42, evm.TU.supercontig_450.4, evm.TU.supercontig_451.3, evm.TU.supercontig_453.3, evm.TU.supercontig_46.158, evm.TU.supercontig_46.163, evm.TU.supercontig_46.171,
evm.TU.supercontig_46.188, evm.TU.supercontig_46.191, evm.TU.supercontig_46.24, evm.TU.supercontig_46.25, evm.TU.supercontig_46.26, evm.TU.supercontig_46.41, evm.TU.supercontig_46.65, evm.TU.supercontig_46.87, evm.TU.supercontig_461.2, evm.TU.supercontig_47.29, evm.TU.supercontig_47.37, evm.TU.supercontig_47.43, evm.TU.supercontig_47.62, evm.TU.supercontig_473.3, evm.TU.supercontig_475.1, evm.TU.supercontig_48.168, evm.TU.supercontig_48.18, evm.TU.supercontig_48.21, evm.TU.supercontig_48.212, evm.TU.supercontig_48.234, evm.TU.supercontig_48.3, evm.TU.supercontig_48.63, evm.TU.supercontig_48.89, evm.TU.supercontig_482.1, evm.TU.supercontig_488.2,
evm.TU.supercontig_49.118, evm.TU.supercontig_49.165, evm.TU.supercontig_49.26, evm.TU.supercontig_49.27, evm.TU.supercontig_49.28, evm.TU.supercontig_49.85, evm.TU.supercontig_49.94, evm.TU.supercontig_5.116, evm.TU.supercontig_5.120, evm.TU.supercontig_5.121, evm.TU.supercontig_5.135, evm.TU.supercontig_5.145, evm.TU.supercontig_5.172, evm.TU.supercontig_5.176, evm.TU.supercontig_5.177, evm.TU.supercontig_5.190, evm.TU.supercontig_5.195, evm.TU.supercontig_5.204, evm.TU.supercontig_5.216, evm.TU.supercontig_5.217, evm.TU.supercontig_5.218, evm.TU.supercontig_5.233, evm.TU.supercontig_5.237, evm.TU.supercontig_5.247, evm.TU.supercontig_5.261,
evm.TU.supercontig_5.279, evm.TU.supercontig_5.284, evm.TU.supercontig_5.287, evm.TU.supercontig_5.290, evm.TU.supercontig_5.309, evm.TU.supercontig_5.314, evm.TU.supercontig_5.317, evm.TU.supercontig_5.328, evm.TU.supercontig_5.354, evm.TU.supercontig_5.358, evm.TU.supercontig_5.51, evm.TU.supercontig_5.65, evm.TU.supercontig_5.88, evm.TU.supercontig_5.90, evm.TU.supercontig_5.96, evm.TU.supercontig_50.123, evm.TU.supercontig_50.134, evm.TU.supercontig_50.159, evm.TU.supercontig_50.162, evm.TU.supercontig_50.169, evm.TU.supercontig_50.28, evm.TU.supercontig_50.4, evm.TU.supercontig_501.2, evm.TU.supercontig_51.106, evm.TU.supercontig_51.14,
evm.TU.supercontig_51.18, evm.TU.supercontig_51.50, evm.TU.supercontig_52.101, evm.TU.supercontig_52.159, evm.TU.supercontig_52.24, evm.TU.supercontig_52.57, evm.TU.supercontig_52.73, evm.TU.supercontig_52.85, evm.TU.supercontig_52.91, evm.TU.supercontig_520.3, evm.TU.supercontig_524.1, evm.TU.supercontig_53.162, evm.TU.supercontig_53.164, evm.TU.supercontig_53.2, evm.TU.supercontig_53.27, evm.TU.supercontig_53.48, evm.TU.supercontig_53.59, evm.TU.supercontig_53.81, evm.TU.supercontig_53.99, evm.TU.supercontig_530.3, evm.TU.supercontig_54.20, evm.TU.supercontig_54.43, evm.TU.supercontig_54.85, evm.TU.supercontig_541.4, evm.TU.supercontig_55.111,
evm.TU.supercontig_55.113, evm.TU.supercontig_55.114, evm.TU.supercontig_55.134, evm.TU.supercontig_55.135, evm.TU.supercontig_55.139, evm.TU.supercontig_55.149, evm.TU.supercontig_55.163, evm.TU.supercontig_55.178, evm.TU.supercontig_55.21, evm.TU.supercontig_55.32, evm.TU.supercontig_55.52, evm.TU.supercontig_55.56, evm.TU.supercontig_55.59, evm.TU.supercontig_56.1, evm.TU.supercontig_57.71, evm.TU.supercontig_570.4, evm.TU.supercontig_58.10, evm.TU.supercontig_58.11, evm.TU.supercontig_58.113, evm.TU.supercontig_58.77, evm.TU.supercontig_59.130, evm.TU.supercontig_59.64, evm.TU.supercontig_598.2, evm.TU.supercontig_6.169, evm.TU.supercontig_6.178,
evm.TU.supercontig_6.179, evm.TU.supercontig_6.183, evm.TU.supercontig_6.185, evm.TU.supercontig_6.188, evm.TU.supercontig_6.227, evm.TU.supercontig_6.228, evm.TU.supercontig_6.231, evm.TU.supercontig_6.267, evm.TU.supercontig_6.273, evm.TU.supercontig_6.275, evm.TU.supercontig_6.289, evm.TU.supercontig_6.349, evm.TU.supercontig_6.393, evm.TU.supercontig_6.432, evm.TU.supercontig_6.53, evm.TU.supercontig_6.54, evm.TU.supercontig_6.6, evm.TU.supercontig_6.70, evm.TU.supercontig_6.71, evm.TU.supercontig_6.74, evm.TU.supercontig_6.77, evm.TU.supercontig_6.8, evm.TU.supercontig_6.86, evm.TU.supercontig_6.87, evm.TU.supercontig_6.88,
evm.TU.supercontig_6.93, evm.TU.supercontig_60.11, evm.TU.supercontig_60.24, evm.TU.supercontig_60.30, evm.TU.supercontig_60.33, evm.TU.supercontig_60.4, evm.TU.supercontig_60.75, evm.TU.supercontig_60.76, evm.TU.supercontig_60.79, evm.TU.supercontig_60.98, evm.TU.supercontig_62.142, evm.TU.supercontig_62.32, evm.TU.supercontig_62.34, evm.TU.supercontig_62.5, evm.TU.supercontig_62.54, evm.TU.supercontig_62.84, evm.TU.supercontig_62.91, evm.TU.supercontig_622.1, evm.TU.supercontig_63.29, evm.TU.supercontig_64.104, evm.TU.supercontig_64.37, evm.TU.supercontig_64.55, evm.TU.supercontig_65.107, evm.TU.supercontig_65.109, evm.TU.supercontig_65.14,
evm.TU.supercontig_65.19, evm.TU.supercontig_65.20, evm.TU.supercontig_65.38, evm.TU.supercontig_65.52, evm.TU.supercontig_65.71, evm.TU.supercontig_65.72, evm.TU.supercontig_66.106, evm.TU.supercontig_66.34, evm.TU.supercontig_66.67, evm.TU.supercontig_66.71, evm.TU.supercontig_67.73, evm.TU.supercontig_69.18, evm.TU.supercontig_69.21, evm.TU.supercontig_69.56, evm.TU.supercontig_69.67, evm.TU.supercontig_69.68, evm.TU.supercontig_69.70, evm.TU.supercontig_69.78, evm.TU.supercontig_69.95, evm.TU.supercontig_7.103, evm.TU.supercontig_7.187, evm.TU.supercontig_7.190, evm.TU.supercontig_7.265, evm.TU.supercontig_7.30, evm.TU.supercontig_7.43,
evm.TU.supercontig_7.72, evm.TU.supercontig_70.42, evm.TU.supercontig_70.51, evm.TU.supercontig_70.6, evm.TU.supercontig_702.1, evm.TU.supercontig_71.14, evm.TU.supercontig_71.30, evm.TU.supercontig_71.42, evm.TU.supercontig_71.62, evm.TU.supercontig_71.72, evm.TU.supercontig_73.15, evm.TU.supercontig_73.34, evm.TU.supercontig_73.42, evm.TU.supercontig_73.74, evm.TU.supercontig_73.75, evm.TU.supercontig_73.83, evm.TU.supercontig_739.1, evm.TU.supercontig_74.28, evm.TU.supercontig_74.4, evm.TU.supercontig_74.57, evm.TU.supercontig_74.77, evm.TU.supercontig_744.1, evm.TU.supercontig_75.112, evm.TU.supercontig_75.113, evm.TU.supercontig_75.23,
evm.TU.supercontig_75.33, evm.TU.supercontig_75.34, evm.TU.supercontig_75.46, evm.TU.supercontig_75.87, evm.TU.supercontig_75.88, evm.TU.supercontig_756.4, evm.TU.supercontig_76.25, evm.TU.supercontig_76.42, evm.TU.supercontig_768.2, evm.TU.supercontig_768.4, evm.TU.supercontig_77.104, evm.TU.supercontig_77.29, evm.TU.supercontig_77.60, evm.TU.supercontig_775.2, evm.TU.supercontig_78.52, evm.TU.supercontig_78.71, evm.TU.supercontig_78.84, evm.TU.supercontig_79.22, evm.TU.supercontig_79.24, evm.TU.supercontig_8.13, evm.TU.supercontig_8.135, evm.TU.supercontig_8.140, evm.TU.supercontig_8.171, evm.TU.supercontig_8.208, evm.TU.supercontig_8.220,
evm.TU.supercontig_8.249, evm.TU.supercontig_8.253, evm.TU.supercontig_8.276, evm.TU.supercontig_8.280, evm.TU.supercontig_8.289, evm.TU.supercontig_8.77, evm.TU.supercontig_8.85, evm.TU.supercontig_8.89, evm.TU.supercontig_80.109, evm.TU.supercontig_80.112, evm.TU.supercontig_80.118, evm.TU.supercontig_80.121, evm.TU.supercontig_80.125, evm.TU.supercontig_80.127, evm.TU.supercontig_80.48, evm.TU.supercontig_80.59, evm.TU.supercontig_80.77, evm.TU.supercontig_80.90, evm.TU.supercontig_808.2, evm.TU.supercontig_81.113, evm.TU.supercontig_81.142, evm.TU.supercontig_81.144, evm.TU.supercontig_81.145, evm.TU.supercontig_81.149, evm.TU.supercontig_81.156,
evm.TU.supercontig_81.52, evm.TU.supercontig_81.96, evm.TU.supercontig_813.1, evm.TU.supercontig_82.12, evm.TU.supercontig_82.34, evm.TU.supercontig_82.45, evm.TU.supercontig_83.103, evm.TU.supercontig_83.22, evm.TU.supercontig_83.44, evm.TU.supercontig_83.8, evm.TU.supercontig_83.81, evm.TU.supercontig_83.86, evm.TU.supercontig_837.3, evm.TU.supercontig_84.105, evm.TU.supercontig_84.15, evm.TU.supercontig_84.28, evm.TU.supercontig_84.43, evm.TU.supercontig_84.66, evm.TU.supercontig_84.76, evm.TU.supercontig_84.87, evm.TU.supercontig_84.96, evm.TU.supercontig_85.110, evm.TU.supercontig_85.118, evm.TU.supercontig_85.122, evm.TU.supercontig_85.20,
evm.TU.supercontig_85.44, evm.TU.supercontig_85.5, evm.TU.supercontig_85.50, evm.TU.supercontig_85.83, evm.TU.supercontig_86.33, evm.TU.supercontig_86.40, evm.TU.supercontig_86.75, evm.TU.supercontig_862.6, evm.TU.supercontig_87.111, evm.TU.supercontig_87.32, evm.TU.supercontig_87.98, evm.TU.supercontig_877.1, evm.TU.supercontig_88.13, evm.TU.supercontig_89.32, evm.TU.supercontig_89.42, evm.TU.supercontig_9.117, evm.TU.supercontig_9.126, evm.TU.supercontig_9.129, evm.TU.supercontig_9.134, evm.TU.supercontig_9.135, evm.TU.supercontig_9.15, evm.TU.supercontig_9.186, evm.TU.supercontig_9.210, evm.TU.supercontig_9.220, evm.TU.supercontig_9.279,
evm.TU.supercontig_9.286, evm.TU.supercontig_9.351, evm.TU.supercontig_9.356, evm.TU.supercontig_9.357, evm.TU.supercontig_9.361, evm.TU.supercontig_9.389, evm.TU.supercontig_9.43, evm.TU.supercontig_9.48, evm.TU.supercontig_9.97, evm.TU.supercontig_90.47, evm.TU.supercontig_90.62, evm.TU.supercontig_904.3, evm.TU.supercontig_91.32, evm.TU.supercontig_91.33, evm.TU.supercontig_91.79, evm.TU.supercontig_92.96, evm.TU.supercontig_93.13, evm.TU.supercontig_94.35, evm.TU.supercontig_94.80, evm.TU.supercontig_941.1, evm.TU.supercontig_95.14, evm.TU.supercontig_95.78, evm.TU.supercontig_96.37, evm.TU.supercontig_96.60, evm.TU.supercontig_97.105,
evm.TU.supercontig_98.43, evm.TU.supercontig_98.45, evm.TU.supercontig_98.69, evm.TU.supercontig_99.36, gevm.TU.contig_24748.6, gevm.TU.contig_25091.3, gevm.TU.contig_25723.1, gevm.TU.contig_25723.3, gevm.TU.contig_26396.2, gevm.TU.contig_26789.5, gevm.TU.contig_27553.1, gevm.TU.contig_27553.2, gevm.TU.contig_28125.3, gevm.TU.contig_29144.1, gevm.TU.contig_30366.1, gevm.TU.contig_30463.3, gevm.TU.contig_30912.1, gevm.TU.contig_31432.2, gevm.TU.contig_31827.3, gevm.TU.contig_32257.1, gevm.TU.contig_32743.1, gevm.TU.contig_32972.1, gevm.TU.contig_33779.2, gevm.TU.contig_34457.1, gevm.TU.contig_42550.3,
gevm.TU.contig_42663.2, gevm.TU.contig_44907.2
